A KEGG organism pathway
Organism: Lactobacillus delbrueckii subsp. bulgaricus ND02 (Prokaryotes > Bacteria > Bacilli > Lactobacillus)
Genes are placed on KEGG's reference pathway by orthology. The organism may not use every step.

[Genes]
LDBND_0311: Transcription-repair coupling factor (Superfamily II helicase) [K03723; EC 5.6.2.4]
LDBND_0557: Excinuclease ABC subunit A [K03701]
LDBND_0556: excinuclease ABC subunit B [K03702]
uvrC (LDBND_0743): Excision endonuclease subunit UvrC [K03703]
pcrA (LDBND_0408): ATP-dependent DNA helicase PcrA [K03657; EC 5.6.2.4]
LDBND_1765: ATP-dependent helicase [K03657; EC 5.6.2.4]
LDBND_1445: DNA polymerase I [K02335; EC 2.7.7.7]
ligA (LDBND_0409): DNA ligase [K01972; EC 6.5.1.2]

This pathway is Nucleotide excision repair - Lactobacillus delbrueckii subsp. bulgaricus ND02.
KEGG pathway lde03420
Class: Genetic Information Processing > Replication and repair
